Heme A biosynthesis in Pannonibacter indicus

Class: Porphyrin-containing compound metabolism. Proteins placed by automatic annotation (unreviewed entries).

Sub-pathway: heme A from heme O
Step 1 of 1: heme a synthase (EC 1.17.99.9). Genes: ctaA (Ga0061067_11840, A0A0K6IBA6)
  Fe(II)-heme o + 2 A + H2O = Fe(II)-heme a + 2 AH2 [RHEA:63388]
